L-arginine biosynthesis in Mycetohabitans endofungorum

Class: Amino-acid biosynthesis. Proteins placed by automatic annotation (unreviewed entries).

Sub-pathway: N(2)-acetyl-L-ornithine from L-glutamate
Step 1 of 4: amino-acid N-acetyltransferase (EC 2.3.1.1). Genes: argA (B0O95_1162, A0A2P5K7A2)
  L-glutamate + acetyl-CoA = N-acetyl-L-glutamate + CoA + H(+) [RHEA:24292]
Step 1 of 4: amino-acid N-acetyltransferase (EC 2.3.1.1); glutamate N-acetyltransferase (EC 2.3.1.35). Genes: argJ (B0O95_10823, A0A2P5K9J7)
  L-glutamate + acetyl-CoA = N-acetyl-L-glutamate + CoA + H(+) [RHEA:24292]
  N(2)-acetyl-L-ornithine + L-glutamate = N-acetyl-L-glutamate + L-ornithine [RHEA:15349]
Step 2 of 4: acetylglutamate kinase (EC 2.7.2.8). Genes: argB (B0O95_10293, A0A2P5KDB2)
  N-acetyl-L-glutamate + ATP = N-acetyl-L-glutamyl 5-phosphate + ADP [RHEA:14629]
Step 3 of 4: N-acetyl-gamma-glutamyl-phosphate reductase (EC 1.2.1.38). Genes: argC (B0O95_11194, A0A2P5K8L9)
  N-acetyl-L-glutamate 5-semialdehyde + phosphate + NADP(+) = N-acetyl-L-glutamyl 5-phosphate + NADPH + H(+) [RHEA:21588]
Step 4 of 4: acetylornithine transaminase (EC 2.6.1.11). Genes: argD (B0O95_10156, A0A2P5KE56)
  N(2)-acetyl-L-ornithine + 2-oxoglutarate = N-acetyl-L-glutamate 5-semialdehyde + L-glutamate [RHEA:18049]

Sub-pathway: carbamoyl phosphate from bicarbonate
Step 1 of 1: carbamoyl-phosphate synthase (glutamine-hydrolyzing) (EC 6.3.5.5). Genes: carA (B0O95_101290, A0A2P5KER3)
  hydrogencarbonate + L-glutamine + 2 ATP + H2O = carbamoyl phosphate + L-glutamate + 2 ADP + phosphate + 2 H(+) [RHEA:18633]
  L-glutamine + H2O = L-glutamate + NH4(+) [RHEA:15889]
Step 1 of 1: carbamoyl-phosphate synthase (glutamine-hydrolyzing) (EC 6.3.5.5); carbamoyl-phosphate synthase (ammonia) (EC 6.3.4.16). Genes: carB (B0O95_101291, A0A2P5KEQ0)
  hydrogencarbonate + L-glutamine + 2 ATP + H2O = carbamoyl phosphate + L-glutamate + 2 ADP + phosphate + 2 H(+) [RHEA:18633]
  hydrogencarbonate + NH4(+) + 2 ATP = carbamoyl phosphate + 2 ADP + phosphate + 2 H(+) [RHEA:18029]

Sub-pathway: L-arginine from L-ornithine and carbamoyl phosphate
Step 1 of 3: ornithine carbamoyltransferase (EC 2.1.3.3). Genes: B0O95_1019 (A0A2P5KDZ1)
  carbamoyl phosphate + L-ornithine = L-citrulline + phosphate + H(+) [RHEA:19513]
Step 2 of 3: argininosuccinate synthase (EC 6.3.4.5). Genes: argG (B0O95_11423, A0A2P5K7K4)
  L-citrulline + L-aspartate + ATP = 2-(N(omega)-L-arginino)succinate + AMP + diphosphate + H(+) [RHEA:10932]
Step 3 of 3: argininosuccinate lyase (EC 4.3.2.1). Genes: argH (B0O95_10197, A0A2P5KE77)
  2-(N(omega)-L-arginino)succinate = fumarate + L-arginine [RHEA:24020]
